S-adenosyl-L-methionine biosynthesis in Rubinisphaera italica

Class: Amino-acid biosynthesis. Proteins placed by automatic annotation (unreviewed entries).

Sub-pathway: S-adenosyl-L-methionine from L-methionine
Step 1 of 1: methionine adenosyltransferase (EC 2.5.1.6). Genes: metK (Pan54_33840, A0A5C5XI46)
  L-methionine + ATP + H2O = S-adenosyl-L-methionine + phosphate + diphosphate [RHEA:21080]
